Carnitine biosynthesis in Glarea lozoyensis ATCC 20868

Class: Amine and polyamine biosynthesis. Proteins placed by automatic annotation (unreviewed entries).

Member: trimethyllysine dioxygenase (EC 1.14.11.8). Genes: GLAREA_01784 (S3CHD2)
  N(6),N(6),N(6)-trimethyl-L-lysine + 2-oxoglutarate + O2 = (3S)-3-hydroxy-N(6),N(6),N(6)-trimethyl-L-lysine + succinate + CO2 [RHEA:14181]
